Pathway: Inositol phosphate metabolism - Bradyrhizobium quebecense
KEGG pathway bqb00562
Organism: Bradyrhizobium quebecense (Prokaryotes > Bacteria > Alphaproteobacteria > Bradyrhizobium)
The steps and any description are KEGG's general ones. This genome's genes are matched to them by orthology.
Class: Metabolism > Carbohydrate metabolism

Reactions
- 1D-myo-Inositol 3-phosphate => myo-Inositol. 1D-myo-Inositol 3-phosphate + H2O <=> myo-Inositol + Orthophosphate (R01187, EC 3.1.3.25). Catalysed by myo-inositol-1(or 4)-monophosphatase: J4P68_0012050, J4P68_0013395.
- 1-Phosphatidyl-D-myo-inositol => Inositol 1-phosphate. 1-Phosphatidyl-D-myo-inositol + H2O <=> Inositol 1-phosphate + 1,2-Diacyl-sn-glycerol (R03332, EC 3.1.4.3). Catalysed by phospholipase C: J4P68_0002420.
- Inositol 1-phosphate => myo-Inositol. Inositol 1-phosphate + H2O <=> myo-Inositol + Orthophosphate (R01185, EC 3.1.3.25). Catalysed by myo-inositol-1(or 4)-monophosphatase: J4P68_0012050, J4P68_0013395.
- myo-Inositol <=> 2,4,6/3,5-Pentahydroxycyclohexanone. myo-Inositol + NAD+ <=> 2,4,6/3,5-Pentahydroxycyclohexanone + NADH + H+ (R01183, EC 1.1.1.18). Catalysed by myo-inositol 2-dehydrogenase / D-chiro-inositol 1-dehydrogenase: iolG (J4P68_0025615).
- 2,4,6/3,5-Pentahydroxycyclohexanone <=> 3D-3,5/4-Trihydroxycyclohexane-1,2-dione. 2,4,6/3,5-Pentahydroxycyclohexanone <=> 3D-3,5/4-Trihydroxycyclohexane-1,2-dione + H2O (R02782, EC 4.2.1.44). Catalysed by inosose dehydratase: iolE (J4P68_0025590).
- 3D-3,5/4-Trihydroxycyclohexane-1,2-dione => 5-Deoxy-D-glucuronate. 3D-3,5/4-Trihydroxycyclohexane-1,2-dione + H2O <=> 5-Deoxy-D-glucuronate (R08603, EC 3.7.1.22). Catalysed by 3D-(3,5/4)-trihydroxycyclohexane-1,2-dione acylhydrolase (decyclizing): iolD (J4P68_0025595).
- 2-Deoxy-5-keto-D-gluconic acid => 2-Deoxy-5-keto-D-gluconic acid 6-phosphate. 2-Deoxy-5-keto-D-gluconic acid + ATP <=> 2-Deoxy-5-keto-D-gluconic acid 6-phosphate + ADP (R05661, EC 2.7.1.92). Catalysed by 5-dehydro-2-deoxygluconokinase: iolC (J4P68_0025600).
- 3-Oxopropanoate => Acetyl-CoA. 3-Oxopropanoate + CoA + NAD+ <=> Acetyl-CoA + CO2 + NADH + H+ (R00705, EC 1.2.1.18, 1.2.1.27). Catalysed by malonate-semialdehyde dehydrogenase (acetylating) / methylmalonate-semialdehyde dehydrogenase: J4P68_0035935.
- 3-Oxopropanoate => Acetyl-CoA. 3-Oxopropanoate + CoA + NADP+ <=> Acetyl-CoA + CO2 + NADPH + H+ (R00706, EC 1.2.1.18). Catalysed by malonate-semialdehyde dehydrogenase (acetylating) / methylmalonate-semialdehyde dehydrogenase: J4P68_0035935.
- Glycerone phosphate => D-Glyceraldehyde 3-phosphate. D-Glyceraldehyde 3-phosphate <=> Glycerone phosphate (R01015, EC 5.3.1.1). Catalysed by triosephosphate isomerase (TIM): tpiA (J4P68_0000670).
- myo-Inositol 4-phosphate => myo-Inositol. myo-Inositol 4-phosphate + H2O <=> myo-Inositol + Orthophosphate (R01186, EC 3.1.3.25). Catalysed by myo-inositol-1(or 4)-monophosphatase: J4P68_0012050, J4P68_0013395.
- 1D-chiro-Inositol <=> 1-Keto-D-chiro-inositol. 1D-chiro-Inositol + NAD+ <=> 1-Keto-D-chiro-inositol + NADH + H+ (R09951, EC 1.1.1.369). Catalysed by myo-inositol 2-dehydrogenase / D-chiro-inositol 1-dehydrogenase: iolG.
- 1-Keto-D-chiro-inositol <=> 2,4,6/3,5-Pentahydroxycyclohexanone (R09952, EC 5.3.99.11). Catalysed by 2-keto-myo-inositol isomerase: J4P68_0025620.
